tRNA modification in Planococcus antarcticus DSM 14505

Genome GCF_001687565.2 (Bacilli); 37 of 67 orthologous groups present.

- DusA, tRNA-dihydrouridine synthase (COG0042; EC 1.3.1.91): BBH88_RS03100 (WP_006828661.1, 333 aa)
  (1) 5,6-dihydrouridine(20) in tRNA + NADP(+) = uridine(20) in tRNA + NADPH + H(+). (2) 5,6-dihydrouridine(20) in tRNA + NAD(+) = uridine(20) in tRNA + NADH + H(+)
- MiaA, tRNA A37 N6-isopentenylltransferase MiaA (COG0324; EC 2.5.1.75): BBH88_RS11655 (WP_065536766.1, 318 aa)
  adenosine(37) in tRNA + dimethylallyl diphosphate = N(6)-dimethylallyladenosine(37) in tRNA + diphosphate
- TsaC, tRNA A37 threonylcarbamoyladenosine synthetase subunit TsaC/SUA5/YrdC (COG0009; EC 2.7.7.87): BBH88_RS14600 (WP_006829245.1, 330 aa)
  L-threonine + hydrogencarbonate + ATP = L-threonylcarbamoyladenylate + diphosphate + H2O
- TcdA, tRNA A37 threonylcarbamoyladenosine dehydratase (COG1179): BBH88_RS07765 (WP_006828740.1, 254 aa)
- Trm11, tRNA G10 N-methylase Trm11 (COG1041; EC 2.1.1.214): BBH88_RS04670 (WP_006830273.1, 320 aa)
  guanosine(10) in tRNA + S-adenosyl-L-methionine = N(2)-methylguanosine(10) in tRNA + S-adenosyl-L-homocysteine + H(+)
- TrmB, tRNA G46 N7-methylase TrmB (COG0220; EC 2.1.1.33): BBH88_RS06815 (WP_006829969.1, 218 aa)
  guanosine(46) in tRNA + S-adenosyl-L-methionine = N(7)-methylguanosine(46) in tRNA + S-adenosyl-L-homocysteine
- TrmD, tRNA G37 N-methylase TrmD (COG0336; EC 2.1.1.228): BBH88_RS11945 (WP_006828269.1, 241 aa)
  guanosine(37) in tRNA + S-adenosyl-L-methionine = N(1)-methylguanosine(37) in tRNA + S-adenosyl-L-homocysteine + H(+)
- MnmA, tRNA U34 2-thiouridine synthase MnmA/TrmU, contains the PP-loop ATPase domain (COG0482; EC 2.8.1.13): BBH88_RS07785 (WP_006828736.1, 372 aa)
  S-sulfanyl-L-cysteinyl-[protein] + uridine(34) in tRNA + AH2 + ATP = 2-thiouridine(34) in tRNA + L-cysteinyl-[protein] + A + AMP + diphosphate + H(+)
- MnmE, tRNA U34 5-carboxymethylaminomethyl modifying GTPase MnmE/TrmE (COG0486): BBH88_RS15750 (WP_006829030.1, 337 aa), BBH88_RS18380 (WP_006830550.1, 461 aa)
- MnmG, tRNA U34 5-carboxymethylaminomethyl modifying enzyme MnmG/GidA (COG0445): BBH88_RS18375 (WP_006830551.1, 629 aa)
- PcnB, tRNA nucleotidyltransferase/poly(A) polymerase (COG0617; EC 2.7.7.72): BBH88_RS11130 (WP_065536787.1, 377 aa)
  a tRNA precursor + 2 CTP + ATP = a tRNA with a 3' CCA end + 3 diphosphate
- QueA, S-adenosylmethionine:tRNA-ribosyltransferase-isomerase (queuine synthetase) (COG0809; EC 2.4.99.17): BBH88_RS07675 (WP_065537390.1, 350 aa)
  7-aminomethyl-7-carbaguanosine(34) in tRNA + S-adenosyl-L-methionine = epoxyqueuosine(34) in tRNA + adenine + L-methionine + 2 H(+)
- QueC, 7-cyano-7-deazaguanine synthase (queuosine biosynthesis) (COG0603; EC 6.3.4.20): BBH88_RS07040 (WP_006830016.1, 221 aa)
  7-carboxy-7-carbaguanine + NH4(+) + 2 ATP = 7-cyano-7-carbaguanine + 2 AMP + 2 diphosphate + 2 H(+)
- QueD, 6-pyruvoyl-tetrahydropterin synthase (COG0720; EC 4.1.2.50): BBH88_RS07035 (WP_006830015.1, 141 aa)
  7,8-dihydroneopterin 3'-triphosphate + H2O = 6-carboxy-5,6,7,8-tetrahydropterin + triphosphate + acetaldehyde + 2 H(+)
- QueE, 7-carboxy-7-deazaguanine synthase NrdG/QueE (COG0602; EC:4.3.99.3): BBH88_RS07030 (WP_006830014.1, 235 aa), BBH88_RS16585 (WP_065536459.1, 207 aa)
  6-carboxy-5,6,7,8-tetrahydropterin + H(+) = 7-carboxy-7-carbaguanine + NH4(+)
- QueFC, NADPH-dependent 7-cyano-7-deazaguanine reductase QueF, C-terminal domain (COG0780; EC 1.7.1.13): BBH88_RS01465 (WP_006828137.1, 164 aa)
  7-aminomethyl-7-carbaguanine + 2 NADP(+) = 7-cyano-7-carbaguanine + 2 NADPH + 3 H(+)
- QueG, Epoxyqueuosine reductase QueG (queuosine biosynthesis) (COG1600; EC 1.17.99.6): BBH88_RS05470 (WP_006828330.1, 381 aa)
  epoxyqueuosine(34) in tRNA + AH2 = queuosine(34) in tRNA + A + H2O
- SelU, tRNA 2-selenouridine synthase SelU, contains rhodanese domain (COG2603; EC 2.5.1.-): BBH88_RS18000 (WP_065536368.1, 352 aa)
- SpoU, tRNA G18 (ribose-2'-O)-methylase SpoU (COG0566; EC 2.1.1.34): BBH88_RS00565 (WP_040851974.1, 251 aa), BBH88_RS07275 (WP_006830995.1, 255 aa)
  guanosine(18) in tRNA + S-adenosyl-L-methionine = 2'-O-methylguanosine(18) in tRNA + S-adenosyl-L-homocysteine + H(+)
- TadA, tRNA(Arg) A34 adenosine deaminase TadA (COG0590; EC 3.5.4.33): BBH88_RS00090 (WP_006829496.1, 162 aa), BBH88_RS18100 (WP_065536361.1, 160 aa)
  adenosine(34) in tRNA + H2O + H(+) = inosine(34) in tRNA + NH4(+)
- RluF, tRNA(Tyr)-35 pseudouridylate synthase RluF (COG1187): BBH88_RS06780 (WP_006830849.1, 237 aa), BBH88_RS11390 (WP_006829832.1, 243 aa), BBH88_RS16030 (WP_006829087.1, 235 aa)
- Tgt, Queuine/archaeosine tRNA-ribosyltransferase (COG0343; EC 2.4.2.29): BBH88_RS07680 (WP_006828755.1, 380 aa)
  7-aminomethyl-7-carbaguanine + guanosine(34) in tRNA = 7-aminomethyl-7-carbaguanosine(34) in tRNA + guanine
- TilS, tRNA(Ile)-lysidine synthase TilS/MesJ or tRNA-C32 2-thiocytidine synthase TtcA (COG0037; EC 6.3.4.19;EC 2.8.1.-): BBH88_RS00340 (WP_065536327.1, 463 aa)
  cytidine(34) in tRNA(Ile2) + L-lysine + ATP = lysidine(34) in tRNA(Ile2) + AMP + diphosphate + H(+)
- TmcAL, tRNA(Met) C34-N4-acetylcytidine synthase TmcAL (COG1323; EC 6.3.4.-): BBH88_RS12350 (WP_006828849.1, 399 aa)
- Trm4, tRNA-C34 or C48 C5-methylase Trm4/Trm9 (COG0144; EC:2.1.1.229;EC 2.1.1.-): BBH88_RS12070 (WP_065536755.1, 450 aa)
  5-(carboxymethyl)uridine(34) in tRNA + S-adenosyl-L-methionine = 5-(2-methoxy-2-oxoethyl)uridine(34) in tRNA + S-adenosyl-L-homocysteine
- TrmA, tRNA/tmRNA/rRNA uracil-C5-methylase, TrmA/RlmC/RlmD family (COG2265; EC 2.1.1.35;EC 2.1.1.189;EC 2.1.1.190): BBH88_RS05035 (WP_065537154.1, 453 aa), BBH88_RS05190 (WP_006830874.1, 454 aa)
  uridine(54) in tRNA + S-adenosyl-L-methionine = 5-methyluridine(54) in tRNA + S-adenosyl-L-homocysteine + H(+); uridine(747) in 23S rRNA + S-adenosyl-L-methionine = 5-methyluridine(747) in 23S rRNA + S-adenosyl-L-homocysteine + H(+); uridine(1939) in 23S rRNA + S-adenosyl-L-methionine = 5-methyluridine(1939) in 23S rRNA + S-adenosyl-L-homocysteine + H(+)
- TrmFO, Folate-dependent tRNA-U54 methylase TrmFO/GidA (COG1206; EC 2.1.1.74): BBH88_RS11900 (WP_006828260.1, 436 aa)
  (1) uridine(54) in tRNA + (6R)-5,10-methylene-5,6,7,8-tetrahydrofolate + NADH + H(+) = 5-methyluridine(54) in tRNA + (6S)-5,6,7,8-tetrahydrofolate + NAD(+). (2) uridine(54) in tRNA + (6R)-5,10-methylene-5,6,7,8-tetrahydrofolate + NADPH + H(+) = 5-methyluridine(54) in tRNA + (6S)-5,6,7,8-tetrahydrofolate + NADP(+)
- CmoB, tRNA-U34 carboxymethyltransferase CmoB (COG0500; EC 2.5.1.-): BBH88_RS02400 (WP_006830072.1, 385 aa), BBH88_RS16370 (WP_065536482.1, 203 aa)
- CmoM, tRNA-U34 5-carboxymethoxyuridine methylase CmoM (COG2227; EC:2.1.1.-): BBH88_RS07895 (WP_006828714.1, 241 aa)
- TapT, tRNA-U47 aminocarboxypropyltransferase TapT (COG1187; EC:2.5.1.25): BBH88_RS06780 (WP_006830849.1, 237 aa), BBH88_RS11390 (WP_006829832.1, 243 aa), BBH88_RS16030 (WP_006829087.1, 235 aa)
  a uridine in tRNA + S-adenosyl-L-methionine = a 3-[(3S)-3-amino-3-carboxypropyl]uridine in tRNA + S-methyl-5'-thioadenosine + H(+)
- TrmK, tRNA-A22 N1-methylase (COG2384; EC 2.1.1.217): BBH88_RS08060 (WP_065536994.1, 237 aa)
  adenosine(22) in tRNA + S-adenosyl-L-methionine = N(1)-methyladenosine(22) in tRNA + S-adenosyl-L-homocysteine + H(+)
- TrmL, tRNA(Leu) C34 or U34 (ribose-2'-O)-methylase TrmL, contains SPOUT domain (COG0219; EC 2.1.1.207): BBH88_RS05475 (WP_006828331.1, 157 aa)
  (1) cytidine(34) in tRNA + S-adenosyl-L-methionine = 2'-O-methylcytidine(34) in tRNA + S-adenosyl-L-homocysteine + H(+). (2) 5-carboxymethylaminomethyluridine(34) in tRNA(Leu) + S-adenosyl-L-methionine = 5-carboxymethylaminomethyl-2'-O-methyluridine(34) in tRNA(Leu) + S-adenosyl-L-homocysteine + H(+)
- TrmN6, tRNA1(Val) A37 N6-methylase TrmN6 (COG4123; EC 2.1.1.223): BBH88_RS00195 (WP_006830744.1, 245 aa)
  adenosine(37) in tRNA1(Val) + S-adenosyl-L-methionine = N(6)-methyladenosine(37) in tRNA1(Val) + S-adenosyl-L-homocysteine + H(+)
- TrmR, tRNA 5-hydroxyU34 O-methylase TrmR/YrrM (COG4122; EC 2.1.1.-): BBH88_RS07825 (WP_065537007.1, 201 aa), BBH88_RS18040 (WP_006830596.1, 213 aa)
- Trm14, tRNA-G6 N2-methylase Trm14 (COG0116; EC 2.1.1.256): BBH88_RS11025 (WP_006829903.1, 377 aa)
  guanosine(6) in tRNA + S-adenosyl-L-methionine = N(2)-methylguanosine(6) in tRNA + S-adenosyl-L-homocysteine + H(+)
- TruA, tRNA-U38,U39,U40 pseudouridine synthase TruA (COG0101; EC 5.4.99.12): BBH88_RS00855 (WP_065536311.1, 247 aa)
  uridine(38/39/40) in tRNA = pseudouridine(38/39/40) in tRNA
- TruB, tRNA-U55 pseudouridine synthase TruB (COG0130; EC 5.4.99.25): BBH88_RS11790 (WP_006828238.1, 309 aa)
  uridine(55) in tRNA = pseudouridine(55) in tRNA
Not found in this genome: MiaB (COG0621), MiaE (COG4445), TsaB (COG1214), TsaD (COG0533), TsaE (COG0802), Bud32 (COG3642), Pcc1 (COG2892), MnmC (COG4121), CCA1 (COG1746), Cgi121 (COG1617), Gcd14 (COG2519), Pus10 (COG1258), SEN2 (COG1676), Tan1 (COG1818), Thg1 (COG4021), TiaS (COG1571), TmcA (COG1444), Trl1 (COG5324), Trm5 (COG2520), Trm7 (COG0293), TrmJ (COG0565), Dcm (COG0270), TrmO (COG1720), TrmY (COG1901), Trm1 (COG1867), Trm10 (COG2419), TruD (COG0585), Tyw1 (COG0731), Tyw3 (COG1590),  (COG2117)
